Organism: Hyphococcus luteus. Proteins placed by automatic annotation (unreviewed entries).

Other members. Genes: acpP (CW354_22270, A0A2S7JZN0)

Pathway: KDO(2)-lipid A biosynthesis (glycolipid biosynthesis) in Hyphococcus luteus.
